L-valine biosynthesis in Chitinophaga silvatica

Class: Amino-acid biosynthesis. Proteins placed by automatic annotation (unreviewed entries).

Sub-pathway: L-valine from pyruvate
Step 1 of 4: acetolactate synthase (EC 2.2.1.6). Genes: ilvN (DVR12_22305, A0A3E1Y575), ilvB (DVR12_22310, A0A3E1Y593)
  2 pyruvate + H(+) = (2S)-2-acetolactate + CO2 [RHEA:25249]
Step 3 of 4: dihydroxy-acid dehydratase (EC 4.2.1.9). Genes: ilvD (DVR12_22315, A0A3E1Y554)
  (2R,3R)-2,3-dihydroxy-3-methylpentanoate = (S)-3-methyl-2-oxopentanoate + H2O [RHEA:27694]
  (2R)-2,3-dihydroxy-3-methylbutanoate = 3-methyl-2-oxobutanoate + H2O [RHEA:24809]
Step 4 of 4: branched-chain-amino-acid transaminase (EC 2.6.1.42). Genes: ilvE (DVR12_22325, A0A3E1Y5A7)
  L-isoleucine + 2-oxoglutarate = (S)-3-methyl-2-oxopentanoate + L-glutamate [RHEA:24801]
  L-valine + 2-oxoglutarate = 3-methyl-2-oxobutanoate + L-glutamate [RHEA:24813]
  L-leucine + 2-oxoglutarate = 4-methyl-2-oxopentanoate + L-glutamate [RHEA:18321]
Step 4 of 4: branched-chain-amino-acid transaminase (EC 2.6.1.42). Genes: DVR12_16245 (A0A3E1Y8H3)
  L-valine + 2-oxoglutarate = 3-methyl-2-oxobutanoate + L-glutamate [RHEA:24813]
  L-isoleucine + 2-oxoglutarate = (S)-3-methyl-2-oxopentanoate + L-glutamate [RHEA:24801]
  L-leucine + 2-oxoglutarate = 4-methyl-2-oxopentanoate + L-glutamate [RHEA:18321]

Not placed at a step:
Other members. Genes: ilvC (DVR12_22300, A0A3E1Y549)
